Phytohormone action > salicylic acid > biosynthesis
Zea mays, MapMan bin assignment (MapMan store resource 537)

Identifier: 11.8.1
Parent bin: Phytohormone action > salicylic acid
Child terms with annotated genes: Phytohormone action > salicylic acid > biosynthesis > isochorismate synthase (1)

Phytohormone action > salicylic acid > biosynthesis > isochorismate synthase (1):
LOC100275708
